Pathway: Base excision repair - Spiroplasma gladiatoris
KEGG pathway sgq03410
Organism: Spiroplasma gladiatoris (Prokaryotes > Bacteria > Mycoplasmatota > Spiroplasma)
Genes are placed on KEGG's reference pathway by orthology. The organism may not use every step.
Only part of this genome's gene assignments is listed here.
Class: Genetic Information Processing > Replication and repair

Base excision repair (BER) is the predominant DNA damage repair pathway for the processing of small base lesions, derived from oxidation and alkylation damages. BER is normally defined as DNA repair initiated by lesion-specific DNA glycosylases and completed by either of the two sub-pathways: short-patch BER where only one nucleotide is replaced and long-patch BER where 2-13 nucleotides are replaced. Each sub-pathway of BER relies on the formation of protein complexes that assemble at the site of the DNA lesion and facilitate repair in a coordinated fashion. This process of complex formation appears to provide an increase in specificity and efficiency to the BER pathway, thereby facilitating the maintenance of genome integrity by preventing the accumulation of highly toxic repair intermediates.

Genes:
* nfo (SGLAD_v1c05000): deoxyribonuclease IV [K01151; EC 3.1.21.2]
* tag (SGLAD_v1c08700): DNA-3-methyladenine glycosylase I [K01246; EC 3.2.2.20]
* ligA (SGLAD_v1c01370): DNA ligase (NAD+) [K01972; EC 6.5.1.2]
* polA (SGLAD_v1c08450): DNA polymerase I [K02335; EC 2.7.7.7]
* ung (SGLAD_v1c00280): uracil-DNA glycosylase [K03648; EC 3.2.2.27]
* mutM (SGLAD_v1c08440): formamidopyrimidine-DNA glycosylase [K10563; EC 3.2.2.23, 4.2.99.18]
